MapMan bin: Protein modification > cysteine disulfide formation > chloroplast > thiol-disulfide oxidoreductase (LTO1)
Species: Triticum dicoccoides
Database: MapMan bin assignment (PLAZA 5.0)
Identifier: 18.12.2.1
Parent bin: Protein modification > cysteine disulfide formation > chloroplast

Genes assigned to this bin (2):
- LOC119303989 (thiol-disulfide oxidoreductase LTO1-like)
- TRIDC4BG054800
